Energy Metabolism in Chloroflexus islandicus isl 2
Subsystem of EMBL GEMs Chloroflexus islandicus isl 2, a genome-scale metabolic model of Chloroflexus islandicus isl 2. It holds 3 reactions and 2 genes.
The model file names no subsystems; reactions are grouped by the subsystem or pathway that their identifiers have in BiGG, VMH, KEGG or MetaCyc, so a group may be only a fragment of its pathway.

1. Flavodoxin : nadp reductase
   2 Flavodoxin reduced + H+ + NADH + 2 NADP+ <-> 2 Flavodoxin semi oxidized + NAD+ + 2 NADPH  (cytosol)

2. Ferredoxin NADH linked hydrogenase
   3 H+ + NADH + Ferredoxin (reduced form 4:2) -> 2 H2 + NAD+ + Ferredoxin (oxidized form 4:2)  (cytosol)

3. NAD:FAD oxidoreductase
   FADH2 + 2 NAD+ + Ferredoxin (reduced form 4:2) <-> FAD + 2 NADH + Ferredoxin (oxidized form 4:2)  (cytosol)
   Genes: WP_066785331.1 and WP_066785333.1

Genes: WP_066785331.1, WP_066785333.1